Path2Models BMID000000141477: Biosynthesis of ansamycins
Organism: Tuber melanosporum (strain Mel28)
1 reaction and 1 gene.
The model assigns no subsystems; reactions are grouped by the KEGG pathway of their KEGG reaction, so a group may be only a fragment of its pathway. Arrows are two-way because the pipeline did not curate directions.

- sedoheptulose 7-phosphate(2-) + 1-deoxy-1-imino-D-erythrose 4-phosphate ⇌ 3-amino-3-deoxy-D-fructose 6-phosphate + D-ribose 5-phosphate in the intracellular. sedoheptulose-7-phosphate:D-glyceraldehyde-3-phosphate glycolaldehydetransferase (EC 2.2.1.-, 2.2.1.1), encoded by GSTUM_00011095001. KEGG R06590.